Chromatin organisation > organelle machinery > plastid nucleoid-associated activities > DNA-binding factor (PEND)
Gossypium hirsutum, MapMan bin assignment (PLAZA 5.0)

Identifier: 12.6.2.1
Parent bin: Chromatin organisation > organelle machinery > plastid nucleoid-associated activities

Genes assigned to this bin (2):
- Gohir.A01G128900
- Gohir.D01G118500
